MapMan bin: Photosynthesis > photophosphorylation > photosystem II > photosynthetic acclimation > non-photochemical quenching (NPQ) > qE/qZ-type quenching > regulatory protein (YCF10)
Species: Aegilops tauschii
Database: MapMan bin assignment (PLAZA 5.0)
Identifier: 1.1.1.5.3.1.6
Parent bin: Photosynthesis > photophosphorylation > photosystem II > photosynthetic acclimation > non-photochemical quenching (NPQ) > qE/qZ-type quenching

Genes assigned to this bin (7):
- AET5Gv20014700
- AET1Gv20469600
- AET1Gv20523000
- AET3Gv20801200
- AET6Gv20854900
- AET0Gv20053900
- AET0Gv20069500
